A KEGG organism pathway
Organism: Roseitalea porphyridii (Prokaryotes > Bacteria > Alphaproteobacteria > Roseitalea)
The steps and any description are KEGG's general ones. This genome's genes are matched to them by orthology.

Reactions:
- 3-Cyano-L-alanine => gamma-Glutamyl-beta-cyanoalanine. 3-Cyano-L-alanine + L-Glutamate <=> gamma-Glutamyl-beta-cyanoalanine + H2O (R03970, EC 2.3.2.2). Catalysed by gamma-glutamyltranspeptidase / glutathione hydrolase: ggt (E0E05_06065).
- 3-Aminopropiononitrile => gamma-Glutamyl-beta-aminopropiononitrile. 3-Aminopropiononitrile + L-Glutamate <=> gamma-Glutamyl-beta-aminopropiononitrile + H2O (R03971, EC 2.3.2.2). Catalysed by gamma-glutamyltranspeptidase / glutathione hydrolase: ggt.
- Dhurrin => (S)-4-Hydroxymandelonitrile. Dhurrin + H2O <=> (S)-4-Hydroxymandelonitrile + beta-D-Glucose (R10035, EC 3.2.1.21). Catalysed by beta-glucosidase: E0E05_08480.
- Glycine <=> L-Serine. 5,10-Methylenetetrahydrofolate + Glycine + H2O <=> Tetrahydrofolate + L-Serine (R00945, EC 2.1.2.1). Catalysed by glycine hydroxymethyltransferase: E0E05_06955.
- Prunasin => Mandelonitrile. Prunasin + H2O <=> Mandelonitrile + D-Glucose (R02558, EC 3.2.1.21). Catalysed by beta-glucosidase: E0E05_08480.
- Amygdalin => Prunasin. Prunasin + D-Glucose <=> Amygdalin + H2O (R02985, EC 3.2.1.21). Catalysed by beta-glucosidase: E0E05_08480.
- Lotaustralin => (2R)-2-Hydroxy-2-methylbutanenitrile. Lotaustralin + H2O <=> (2R)-2-Hydroxy-2-methylbutanenitrile + beta-D-Glucose (R10039, EC 3.2.1.21). Catalysed by beta-glucosidase: E0E05_08480.
- Linamarin => Acetone cyanohydrin. Linamarin + H2O <=> Acetone cyanohydrin + beta-D-Glucose (R10040, EC 3.2.1.21). Catalysed by beta-glucosidase: E0E05_08480.

This pathway is Cyanoamino acid metabolism - Roseitalea porphyridii.
KEGG pathway rpod00460
Class: Metabolism > Metabolism of other amino acids
